Organism: Aphis craccivora. Proteins placed by automatic annotation (unreviewed entries).

Other members. Genes: FWK35_00009134 (A0A6G0YQV3)

Pathway: IMP biosynthesis via salvage pathway (purine metabolism) in Aphis craccivora.
